Chorismate biosynthesis in Streptomyces liliifuscus

Class: Metabolic intermediate biosynthesis. Proteins placed by automatic annotation (unreviewed entries).

Sub-pathway: chorismate from D-erythrose 4-phosphate and phosphoenolpyruvate
Step 1 of 7: 3-deoxy-7-phosphoheptulonate synthase (EC 2.5.1.54). Genes: JEQ17_33880 (A0A7T7KZY6)
  D-erythrose 4-phosphate + phosphoenolpyruvate + H2O = 7-phospho-2-dehydro-3-deoxy-D-arabino-heptonate + phosphate [RHEA:14717]
Step 2 of 7: 3-dehydroquinate synthase (EC 4.2.3.4). Genes: aroB (JEQ17_38295, A0A7T7L1J1)
  7-phospho-2-dehydro-3-deoxy-D-arabino-heptonate = 3-dehydroquinate + phosphate [RHEA:21968]
Step 3 of 7: 3-dehydroquinate dehydratase (EC 4.2.1.10). Genes: aroQ (JEQ17_34940, A0A7T7REW5)
  3-dehydroquinate = 3-dehydroshikimate + H2O [RHEA:21096]
Step 4 of 7: shikimate dehydrogenase (NADP(+)) (EC 1.1.1.25). Genes: aroE (JEQ17_09435, A0A7T7RHA7)
  shikimate + NADP(+) = 3-dehydroshikimate + NADPH + H(+) [RHEA:17737]
Step 5 of 7: shikimate kinase (EC 2.7.1.71). Genes: aroK (JEQ17_38290, A0A7T7L650)
  shikimate + ATP = 3-phosphoshikimate + ADP + H(+) [RHEA:13121]
Step 6 of 7: 3-phosphoshikimate 1-carboxyvinyltransferase (EC 2.5.1.19). Genes: aroA (JEQ17_16485, A0A7T7I4K3)
  3-phosphoshikimate + phosphoenolpyruvate = 5-O-(1-carboxyvinyl)-3-phosphoshikimate + phosphate [RHEA:21256]
Step 7 of 7: chorismate synthase (EC 4.2.3.5). Genes: aroC (JEQ17_38285, A0A7T7L1G2)
  5-O-(1-carboxyvinyl)-3-phosphoshikimate = chorismate + phosphate [RHEA:21020]
